Organism: Trochodendron aralioides
Source: MapMan bin assignment (PLAZA 5.0)

Genes assigned to this bin (3):
- TAR633G1656
- TAR369G0504
- TAR636G0690

MapMan bin: RNA processing > organelle machinery > RNA modification > C-to-U RNA editing > PPR-type RNA editing factor activities > RNA editing factor (POCO)
Identifier: 16.11.3.3.4.20
Parent bin: RNA processing > organelle machinery > RNA modification > C-to-U RNA editing > PPR-type RNA editing factor activities
